One subsystem of 480036.3 (emmamglass/ProbioticsAndWomensHealth), a genome-scale metabolic model of Nocardia blacklockiae: 5 reactions and 10 genes.
The model file names no subsystems; reactions are grouped by the subsystem or pathway that their identifiers have in BiGG, VMH, KEGG or MetaCyc, so a group may be only a fragment of its pathway.
The model names genes by KEGG entries, such as pmeg:FNZ07_03635. These are probably homologs, not this organism's own genes.

1. 3-Hydroxybutanoate:Nad+ Oxidoreductase, Glyoxysome, EC 1.1.1.30
   (R)-3-Hydroxybutanoate + NAD <=> NADH + H+ + Acetoacetate  (cytosol)
   Genes: pmeg:FNZ07_03635

2. Acetoacetate Carboxy-Lyase (Acetone-Forming), EC 4.1.1.4
   Acetoacetate + H+ => Acetone + CO2  (cytosol)
   Genes: gai:IMCC3135_28100

3. Succinyl-Coa:Acetoacetate Coa-Transferase, EC 2.8.3.5
   Acetoacetate + Succinyl-CoA <=> Succinate + Acetoacetyl-CoA  (cytosol)
   Genes: ase:ACPL_3244 or psim:KR76_27305

4. Hydroxymethylglutaryl Coa Synthase, Mitochondrial, EC 2.3.3.10, 4.1.3.5
   H2O + Acetyl-CoA + Acetoacetyl-CoA => CoA + H+ + HMG-CoA  (cytosol)
   Genes: nah:F5544_04345 or dax:FDQ92_13935 or hlc:CHINAEXTREME02580 or nbr:O3I_033250

5. Hydroxymethylglutaryl Coenzyme A Lyase, EC 4.1.3.4
   HMG-CoA => Acetyl-CoA + Acetoacetate  (cytosol)
   Genes: nno:NONO_c63570 or rer:RER_04250

Genes: gai:IMCC3135_28100, nah:F5544_04345, dax:FDQ92_13935, hlc:CHINAEXTREME02580, nbr:O3I_033250, nno:NONO_c63570, rer:RER_04250, ase:ACPL_3244, psim:KR76_27305, pmeg:FNZ07_03635

Subsystem: Synthesis and degradation of ketone bodies